Prephenate biosynthesis in Oxalobacter formigenes OXCC13

Class: Metabolic intermediate biosynthesis. Proteins placed by automatic annotation (unreviewed entries).

Sub-pathway: prephenate from chorismate
Step 1 of 1: chorismate mutase (EC 5.4.99.5); prephenate dehydratase (EC 4.2.1.51). Genes: pheA (OFBG_00077, C3XD40)
  chorismate = prephenate [RHEA:13897]
  prephenate + H(+) = 3-phenylpyruvate + CO2 + H2O [RHEA:21648]
